Organism: Chthonomonas calidirosea T49. Proteins placed by automatic annotation (unreviewed entries).

Member: UDP-N-acetylglucosamine diphosphorylase (EC 2.7.7.23); glucosamine-1-phosphate N-acetyltransferase (EC 2.3.1.157). Genes: glmU (CCALI_02275, S0EX99)
  N-acetyl-alpha-D-glucosamine 1-phosphate + UTP + H(+) = UDP-N-acetyl-alpha-D-glucosamine + diphosphate [RHEA:13509]
  alpha-D-glucosamine 1-phosphate + acetyl-CoA = N-acetyl-alpha-D-glucosamine 1-phosphate + CoA + H(+) [RHEA:13725]
Member: UDP-3-O-(3-hydroxymyristoyl)glucosamine N-acyltransferase (EC 2.3.1.191). Genes: lpxD (CCALI_02232, S0EZ76)
  a UDP-3-O-[(3R)-3-hydroxyacyl]-alpha-D-glucosamine + a (3R)-hydroxyacyl-[ACP] = a UDP-2-N,3-O-bis[(3R)-3-hydroxyacyl]-alpha-D-glucosamine + holo-[ACP] + H(+) [RHEA:53836]

Pathway: LPS lipid A biosynthesis (bacterial outer membrane biogenesis) in Chthonomonas calidirosea T49.
